A KEGG organism pathway
Organism: Cyprinodon variegatus (sheepshead minnow) (Eukaryotes > Animals > Fishes > other Teleostei)
Derived from the reference map by orthology, which does not show that the pathway is active here.

Reaction sequence 1 (genes listed for only part of it)
Step 1: D-Glucose 1-phosphate => UDP-glucose. UTP + D-Glucose 1-phosphate <=> Diphosphate + UDP-glucose (R00289, EC 2.7.7.9). Catalysed by UTP--glucose-1-phosphate uridylyltransferase: ugp2 (107088644), 107094036.
Step 2: UDP-glucose => Amylose. UDP-glucose + Amylose <=> UDP + Amylose (R00292, EC 2.4.1.11). Catalysed by glycogen synthase: gys1 (107095143), gys2 (107095927); glycogenin: gyg1a (107085126), gyg1b (107096482), 107104134.
Step 3: From the substrate of step 1: D-Glucose 1-phosphate => ADP-glucose. Reaction R00948. No gene is listed for this step.
Step 4: ADP-glucose => Amylose. Reaction R02421. No gene is listed for this step.
Step 5: Amylose <=> Starch (R02110, EC 2.4.1.18). Catalysed by 1,4-alpha-glucan branching enzyme: gbe1b (107099217).

Reaction sequence 2
Step 1: Starch => D-Glucose 1-phosphate. Starch + Orthophosphate <=> Amylose + D-Glucose 1-phosphate (R02111, EC 2.4.1.1). Catalysed by glycogen phosphorylase: pygb (107086559), pygma (107089814), pygl (107097188), 107102639; glycogen debranching enzyme: aglb (107099264), agl (107103298).
Step 2: D-Glucose 1-phosphate <=> D-Glucose 6-phosphate (R08639, EC 5.4.2.2). Catalysed by phosphoglucomutase: 107083608, pgm1 (107087235).

Further reactions
- D-Glucose => D-Glucose 6-phosphate. ATP + D-Glucose <=> ADP + D-Glucose 6-phosphate (R00299, EC 2.7.1.1, 2.7.1.2). Catalysed by hexokinase: 107090296, 107092140, 107092161, hk2 (107094661), 107098687; glucokinase: gck (107089653).
- D-Glucose 6-phosphate => D-Glucose. D-Glucose 6-phosphate + H2O <=> D-Glucose + Orthophosphate (R00303, EC 3.1.3.9). Catalysed by glucose-6-phosphatase: g6pc2 (107082019), g6pc3 (107092961), g6pc1a.2 (107093009), g6pc1a.1 (107093022).
- alpha,alpha-Trehalose => D-Glucose. alpha,alpha-Trehalose + H2O <=> 2 D-Glucose (R00010, EC 3.2.1.28). Catalysed by alpha,alpha-trehalase: treh (107090656).
- D-Glucose 6-phosphate <=> D-Fructose 6-phosphate (R00771, EC 5.3.1.9). Catalysed by glucose-6-phosphate isomerase: gpib (107088492), gpia (107099816).
- D-Glucose 1-phosphate => alpha-D-Glucose 1,6-bisphosphate. 3-Phospho-D-glyceroyl phosphate + D-Glucose 1-phosphate <=> 3-Phospho-D-glycerate + alpha-D-Glucose 1,6-bisphosphate (R01660, EC 2.7.1.106). Catalysed by glucose-1,6-bisphosphate synthase: pgm2l1 (107091845).
- Cellobiose => D-Glucose. Cellobiose + H2O <=> 2 D-Glucose (R00306, EC 3.2.1.21). Catalysed by beta-glucosidase: 107086398, 107099199.
- Cellodextrin => Cellobiose + D-Glucose. Cellodextrin + (n-2) H2O <=> (n-2) D-Glucose + Cellobiose (R02887, EC 3.2.1.21). Catalysed by beta-glucosidase: 107086398, 107099199.
- Starch => D-Glucose. Starch + H2O <=> D-Glucose + Starch (R01790, EC 3.2.1.3). Catalysed by maltase-glucoamylase: si (107086952).
- Starch <=> Dextrin + Maltose (R02112, EC 3.2.1.1). Catalysed by alpha-amylase: 107099948, 107099950.
- Maltose => D-Glucose. Maltose + H2O <=> 2 D-Glucose (R00028, EC 3.2.1.20). Catalysed by maltase-glucoamylase: si; lysosomal alpha-glucosidase: gaa (107092809), gaa2 (107097057); neutral alpha-glucosidase C: ganc (107096785).
- Dextrin => D-Glucose. Dextrin + H2O <=> D-Glucose + Dextrin (R01791, EC 3.2.1.3). Catalysed by maltase-glucoamylase: si.
- Maltodextrin => Maltose. Maltodextrin + H2O <=> Maltose (R11262, EC 3.2.1.1). Catalysed by alpha-amylase: 107099948, 107099950.
- UDP-glucose => D-Glucose 1-phosphate. UDP-glucose + H2O <=> UMP + D-Glucose 1-phosphate (R00287, EC 3.6.1.9). Catalysed by ectonucleotide pyrophosphatase/phosphodiesterase family member 1/3: 107084942, enpp1 (107093143).
- Sucrose => D-Glucose + D-Fructose. Sucrose + H2O <=> D-Fructose + D-Glucose (R00801, EC 3.2.1.20). Catalysed by maltase-glucoamylase: si; lysosomal alpha-glucosidase: gaa, gaa2; neutral alpha-glucosidase C: ganc.
- D-Fructose => D-Fructose 6-phosphate. ATP + D-Fructose <=> ADP + D-Fructose 6-phosphate (R00760, EC 2.7.1.1). Catalysed by hexokinase: 107090296, 107092140, 107092161, hk2, 107098687.
- beta-D-Glucoside => D-Glucose. beta-D-Glucoside + H2O <=> D-Glucose + ROH (R03527, EC 3.2.1.21). Catalysed by beta-glucosidase: 107086398, 107099199.

Other genes on the map
- pgm2 (107085699): phosphoglucomutase-2 [K15779; EC 5.4.2.2, 5.4.2.7]

Name of this pathway: Starch and sucrose metabolism - Cyprinodon variegatus (sheepshead minnow)
KEGG pathway cvg00500
Class: Metabolism > Carbohydrate metabolism

Modules complete in this genome
- Glycogen degradation, glycogen => glucose-6P (M00855)
- Glycogen biosynthesis, glucose-1P => glycogen/starch (M00854)
